Teichoic acid biosynthesis in Peptoniphilus harei ACS-146-V-Sch2b

Class: Cell wall biogenesis. Proteins placed by automatic annotation (unreviewed entries).

Member: N-acetylglucosaminyldiphosphoundecaprenol N-acetyl-beta-D-mannosaminyltransferase (EC 2.4.1.187). Genes: HMPREF9286_0914 (E4KZF9)
  UDP-N-acetyl-alpha-D-mannosamine + N-acetyl-alpha-D-glucosaminyl-di-trans,octa-cis-undecaprenyl diphosphate = N-acetyl-beta-D-mannosaminyl-(1->4)-N-acetyl-alpha-D-glucosaminyl di-trans,octa-cis-undecaprenyl diphosphate + UDP + H(+) [RHEA:16053]
